Organism: Modicisalibacter muralis. Proteins placed by automatic annotation (unreviewed entries).

Sub-pathway: D-glycero-alpha-D-manno-heptose 7-phosphate and D-glycero-beta-D-manno-heptose 7-phosphate from sedoheptulose 7-phosphate
Step 1 of 1: D-sedoheptulose-7-phosphate isomerase (EC 5.3.1.28). Genes: gmhA (SAMN05661010_00278, A0A1G9F7R9)
  2 D-sedoheptulose 7-phosphate = D-glycero-alpha-D-manno-heptose 7-phosphate + D-glycero-beta-D-manno-heptose 7-phosphate [RHEA:27489]

Pathway: D-glycero-D-manno-heptose 7-phosphate biosynthesis (carbohydrate biosynthesis) in Modicisalibacter muralis.
